# RNA processing > ribonuclease activities > RNA-dependent RNase P complex > component RPP14/POP5

Organism: Eragrostis curvula
Source: MapMan bin assignment (PLAZA 5.0)

Genes assigned to this bin (1):
- EJB05_40528

Identifier: 16.6.3.5
Parent bin: RNA processing > ribonuclease activities > RNA-dependent RNase P complex
